One subsystem of AGORA2 Brachyspira aalborgi PC3997IV, a genome-scale metabolic model of Brachyspira aalborgi PC3997IV, version 2.01: 13 reactions and 8 genes.

- Glyceraldehyde 3-phosphate + H+ + Pyruvate → CO2 + 1-deoxy-D-xylulose 5-phosphate in the cytosol. 1-deoxy-D-xylulose 5-phosphate synthase (EC 4.1.3.37), encoded by Brachyspira_aalborgi_PC3997IV__.RAST.CDS.2477.
- 1-deoxy-D-xylulose 5-phosphate + H+ + NADPH ⇌ 2-C-methyl-D-erythritol 4-phosphate + NADP+ in the cytosol. 1-deoxy-D-xylulose reductoisomerase, reversible (EC 1.1.1.267), encoded by Brachyspira_aalborgi_PC3997IV__.RAST.CDS.73.
- 2-C-methyl-D-erythritol 4-phosphate + CTP + H+ → 4-(cytidine 5-diphospho)-2-C-methyl-D-erythritol + Diphosphate in the cytosol. 2-C-methyl-D-erythritol 4-phosphate cytidylyltransferase (EC 2.7.7.60), encoded by Brachyspira_aalborgi_PC3997IV__.RAST.CDS.1266 or Brachyspira_aalborgi_PC3997IV__.RAST.CDS.842.
- 4-(cytidine 5-diphospho)-2-C-methyl-D-erythritol + ATP → 2-phospho-4-(cytidine 5-diphospho)-2-C-methyl-D-erythritol + ADP + H+ in the cytosol. 4-(cytidine 5-diphospho)-2-C-methyl-D-erythritol kinase (EC 2.7.1.148), encoded by Brachyspira_aalborgi_PC3997IV__.RAST.CDS.573.
- 2-phospho-4-(cytidine 5-diphospho)-2-C-methyl-D-erythritol → 2-C-methyl-D-erythritol 2,4-cyclodiphosphate + CMP in the cytosol. 2-C-methyl-D-erythritol 2,4-cyclodiphosphate synthase (EC 4.6.1.12), encoded by Brachyspira_aalborgi_PC3997IV__.RAST.CDS.1786.
- 2-C-methyl-D-erythritol 2,4-cyclodiphosphate + NADH → 1-hydroxy-2-methyl-2-(E)-butenyl 4-diphosphate + H2O + NAD+ in the cytosol. 2C-methyl-D-erythritol 2,4 cyclodiphosphate dehydratase (EC 1.17.7.1), encoded by Brachyspira_aalborgi_PC3997IV__.RAST.CDS.2050.
- 1-hydroxy-2-methyl-2-(E)-butenyl 4-diphosphate + H+ + NADH → Dimethylallyl diphosphate + H2O + NAD+ in the cytosol. 1-hydroxy-2-methyl-2-(E)-butenyl 4-diphosphate reductase (dmpp) (EC 1.17.1.2), encoded by Brachyspira_aalborgi_PC3997IV__.RAST.CDS.1521.
- 1-hydroxy-2-methyl-2-(E)-butenyl 4-diphosphate + H+ + NADPH ⇌ Dimethylallyl diphosphate + H2O + NADP+ in the cytosol. 4-hydroxy-3-methylbut-2-enyl diphosphate reductase (NADP), reversible (EC 1.17.1.2), encoded by Brachyspira_aalborgi_PC3997IV__.RAST.CDS.1521.
- 1-hydroxy-2-methyl-2-(E)-butenyl 4-diphosphate + H+ + NADH → H2O + Isopentenyl diphosphate + NAD+ in the cytosol. 1-hydroxy-2-methyl-2-(E)-butenyl 4-diphosphate reductase (ipdp) (EC 1.17.1.2), encoded by Brachyspira_aalborgi_PC3997IV__.RAST.CDS.1521.
- all-trans-Heptaprenyl diphosphate + Isopentenyl diphosphate → all-trans-Octaprenyl diphosphate + Diphosphate in the cytosol. all-trans-Heptaprenyltransferase (EC 2.5.1.90), no gene assigned.
- all-trans-Hexaprenyl diphosphate + Isopentenyl diphosphate → all-trans-Heptaprenyl diphosphate + Diphosphate in the cytosol. trans-hexaprenyltranstransferase (EC 2.5.1.30), no gene assigned.
- Farnesyl diphosphate + 3 Isopentenyl diphosphate → all-trans-Hexaprenyl diphosphate + 3 Diphosphate in the cytosol. Hexaprenyl-pyrophosphate-synthase (EC 2.5.1.83), no gene assigned.
- 1-hydroxy-2-methyl-2-(E)-butenyl 4-diphosphate + H+ + NADPH → H2O + Isopentenyl diphosphate + NADP+ in the cytosol. isopentenyl-diphosphateNAD(P)+ oxidoreductase (EC 1.17.1.2), encoded by Brachyspira_aalborgi_PC3997IV__.RAST.CDS.1521.

Subsystem: Terpenoid backbone biosynthesis